Organism: Qiania dongpingensis NSJ-38, genome GCF_014337195.1 (Clostridia); 5 of 12 orthologous groups of one pathway present.

- CpaA, Flp/Tad pilus assembly peptidase CpaA/TadV (COG4960): H9Q78_RS08715 (WP_249301039.1, 192 aa)
- CpaE, Flp/Tad pilus assembly ATPase CpaE/TadZ, contains N-terminal REC/TadZ_N domain (COG4963): H9Q78_RS00070 (WP_249302764.1, 340 aa)
- CpaF, Flp/Tad pilus assembly ATPase CpaF/TadA (COG4962): H9Q78_RS08725 (WP_249301042.1, 422 aa)
- TadB, Flp/Tad pilus assembly platform protein TadB (COG4965): H9Q78_RS08730 (WP_249304798.1, 228 aa)
- TadC, Flp/Tad pilus assembly platform protein TadC (COG2064): H9Q78_RS08735 (WP_249301044.1, 452 aa)
Not found in this genome: CpaB (COG3745), CpaC (COG4964), Flp (COG3847), RcpB (COG6008), TadD (COG5010), TadE (COG4961), TadF (COG6007)

Pathway or system: Flp/Tad pili.
